Acetyl-CoA biosynthesis in Bizionia paragorgiae

Class: Metabolic intermediate biosynthesis. Proteins placed by automatic annotation (unreviewed entries).

Sub-pathway: acetyl-CoA from acetate
Step 1 of 2: acetate kinase (EC 2.7.2.1). Genes: ackA (SAMN04487990_1112, A0A1H4AIE3)
  acetate + ATP = acetyl phosphate + ADP [RHEA:11352]
Step 2 of 2: phosphate acetyltransferase (EC 2.3.1.8). Genes: SAMN04487990_1113 (A0A1H4AHX7)
  acetyl-CoA + phosphate = acetyl phosphate + CoA [RHEA:19521]
